L-phenylalanine biosynthesis in Microlunatus sagamiharensis

Class: Amino-acid biosynthesis. Proteins placed by automatic annotation (unreviewed entries).

Sub-pathway: phenylpyruvate from prephenate
Step 1 of 1: prephenate dehydratase (EC 4.2.1.51). Genes: pheA (SAMN04488544_3657, A0A1H2NB06)
  prephenate + H(+) = 3-phenylpyruvate + CO2 + H2O [RHEA:21648]
